Organism: Streptococcus thermophilus CBC-S77
Source: Streptococcus_thermophilus_CBC_S77_PGDB PathoLogic 1.0 (computationally predicted pathway/genome database)

Reactions in order:
1. 2-amino-3-carboxymuconate-6-semialdehyde => quinolinate + H2O + H+ (spontaneous)
2. 5-phospho-α-D-ribose 1-diphosphate + quinolinate + 2 H+ => β-nicotinate D-ribonucleotide + diphosphate + CO2 (EC 2.4.2.19)
   no enzyme is linked to this step in the database
3. β-nicotinate D-ribonucleotide + ATP + H+ => nicotinate adenine dinucleotide + diphosphate (EC 2.7.7.18)
   enzyme: Nicotinate-nucleotide adenylyltransferase, encoded by nadD (NDNNOAAD_00564)
4. ATP + nicotinate adenine dinucleotide + L-glutamine + H2O => H+ + L-glutamate + AMP + diphosphate + NAD+ (EC 6.3.5.1)
   enzyme: NH(3)-dependent NAD(+) synthetase, encoded by nadE (NDNNOAAD_01092)

Genes (2): nadD, nadE

Pathway name: NAD biosynthesis from 2-amino-3-carboxymuconate semialdehyde

Identifier: PWY-5653
Pathway class: NAD Biosynthesis
Evidence: computational
